Lysine biosynthesis - Candidatus Blochmannia ocreatus (nom. nud.)
KEGG pathway bocr00300
Organism: Candidatus Blochmannia ocreatus (nom. nud.) (Prokaryotes > Bacteria > Enterobacteria > Blochmanniella)
Projected from a reference pathway through KEGG orthologs, so not all of it need apply to this organism.
Class: Metabolism > Amino acid metabolism

[Lysine biosynthesis, succinyl-DAP pathway, aspartate => lysine (module M00016, partly present)]
Step 1: L-Aspartate => 4-Phospho-L-aspartate. ATP + L-Aspartate <=> ADP + 4-Phospho-L-aspartate (R00480, EC 2.7.2.4). Catalysed by bifunctional aspartokinase / homoserine dehydrogenase 1: thrA (M9405_00455).
Step 2: 4-Phospho-L-aspartate => L-Aspartate 4-semialdehyde. L-Aspartate 4-semialdehyde + Orthophosphate + NADP+ <=> 4-Phospho-L-aspartate + NADPH + H+ (R02291, EC 1.2.1.11). Catalysed by aspartate-semialdehyde dehydrogenase: asd (M9405_02805).
Step 3: L-Aspartate 4-semialdehyde => (2S,4S)-4-Hydroxy-2,3,4,5-tetrahydrodipicolinate. L-Aspartate 4-semialdehyde + Pyruvate <=> (2S,4S)-4-Hydroxy-2,3,4,5-tetrahydrodipicolinate + H2O (R10147, EC 4.3.3.7). Catalysed by 4-hydroxy-tetrahydrodipicolinate synthase: dapA (M9405_02525).
Step 4: (2S,4S)-4-Hydroxy-2,3,4,5-tetrahydrodipicolinate => 2,3,4,5-Tetrahydrodipicolinate. 2,3,4,5-Tetrahydrodipicolinate + NAD+ + H2O <=> (2S,4S)-4-Hydroxy-2,3,4,5-tetrahydrodipicolinate + NADH + H+ (R04198, EC 1.17.1.8). Catalysed by 4-hydroxy-tetrahydrodipicolinate reductase: dapB (M9405_00505). Alternatively: 2,3,4,5-Tetrahydrodipicolinate + NADP+ + H2O <=> (2S,4S)-4-Hydroxy-2,3,4,5-tetrahydrodipicolinate + NADPH + H+ (R04199, EC 1.17.1.8). Catalysed by 4-hydroxy-tetrahydrodipicolinate reductase: dapB.
Step 5: 2,3,4,5-Tetrahydrodipicolinate => N-Succinyl-2-L-amino-6-oxoheptanedioate. Succinyl-CoA + 2,3,4,5-Tetrahydrodipicolinate + H2O <=> CoA + N-Succinyl-2-L-amino-6-oxoheptanedioate (R04365, EC 2.3.1.117). Catalysed by 2,3,4,5-tetrahydropyridine-2,6-dicarboxylate N-succinyltransferase: dapD (M9405_01250).
Step 6: N-Succinyl-2-L-amino-6-oxoheptanedioate <=> N-Succinyl-LL-2,6-diaminoheptanedioate. Reaction R04475. No gene is listed for this step.
Step 7: N-Succinyl-LL-2,6-diaminoheptanedioate => LL-2,6-Diaminoheptanedioate. N-Succinyl-LL-2,6-diaminoheptanedioate + H2O <=> Succinate + LL-2,6-Diaminoheptanedioate (R02734, EC 3.5.1.18). Catalysed by succinyl-diaminopimelate desuccinylase: dapE (M9405_02515).
Step 8: LL-2,6-Diaminoheptanedioate <=> meso-2,6-Diaminoheptanedioate (R02735, EC 5.1.1.7). Catalysed by diaminopimelate epimerase: dapF (M9405_02830).
Step 9: meso-2,6-Diaminoheptanedioate => L-Lysine. meso-2,6-Diaminoheptanedioate <=> L-Lysine + CO2 (R00451, EC 4.1.1.20). Catalysed by diaminopimelate decarboxylase: lysA (M9405_01220).

[Further reactions]
* meso-2,6-Diaminoheptanedioate => UDP-N-acetylmuramoyl-L-alanyl-gamma-D-glutamyl-meso-2,6-diaminopimelate. ATP + UDP-N-acetylmuramoyl-L-alanyl-D-glutamate + meso-2,6-Diaminoheptanedioate <=> ADP + Orthophosphate + UDP-N-acetylmuramoyl-L-alanyl-gamma-D-glutamyl-meso-2,6-diaminopimelate (R02788, EC 6.3.2.13). Catalysed by UDP-N-acetylmuramoyl-L-alanyl-D-glutamate--2,6-diaminopimelate ligase: murE (M9405_00585).
* UDP-N-acetylmuramoyl-L-alanyl-gamma-D-glutamyl-meso-2,6-diaminopimelate => UDP-N-acetylmuramoyl-L-alanyl-D-glutamyl-6-carboxy-L-lysyl-D-alanyl-D-alanine. ATP + UDP-N-acetylmuramoyl-L-alanyl-gamma-D-glutamyl-meso-2,6-diaminopimelate + D-Alanyl-D-alanine <=> ADP + Orthophosphate + UDP-N-acetylmuramoyl-L-alanyl-D-glutamyl-6-carboxy-L-lysyl-D-alanyl-D-alanine (R04617, EC 6.3.2.10). Catalysed by UDP-N-acetylmuramoyl-tripeptide--D-alanyl-D-alanine ligase: murF (M9405_00590).
* L-Homoserine <=> L-Aspartate 4-semialdehyde. L-Homoserine + NAD+ <=> L-Aspartate 4-semialdehyde + NADH + H+ (R01773, EC 1.1.1.3). Catalysed by bifunctional aspartokinase / homoserine dehydrogenase 1: thrA.
* L-Homoserine <=> L-Aspartate 4-semialdehyde. L-Homoserine + NADP+ <=> L-Aspartate 4-semialdehyde + NADPH + H+ (R01775, EC 1.1.1.3). Catalysed by bifunctional aspartokinase / homoserine dehydrogenase 1: thrA.
